Taurine and hypotaurine metabolism - Porphyromonas sp. oral taxon 275
KEGG pathway porp00430
Organism: Porphyromonas sp. oral taxon 275 (Prokaryotes > Bacteria > Bacteroidota > Porphyromonas)
Projected from a reference pathway through KEGG orthologs, so not all of it need apply to this organism.
Class: Metabolism > Metabolism of other amino acids

[Phosphate acetyltransferase-acetate kinase pathway, acetyl-CoA => acetate (module M00579, complete in this genome)]
1. Acetyl-CoA <=> Acetyl phosphate. Acetyl-CoA + Orthophosphate <=> CoA + Acetyl phosphate (R00230, EC 2.3.1.8). Catalysed by phosphate acetyltransferase: pta (J4862_03595).
2. Acetyl phosphate <=> Acetate. ATP + Acetate <=> ADP + Acetyl phosphate (R00315, EC 2.7.2.1). Catalysed by acetate kinase: J4862_03600.

[Modules complete in this genome]
Phosphate acetyltransferase-acetate kinase pathway, acetyl-CoA => acetate (M00579)
